XMP biosynthesis via de novo pathway in Hymenobacter gelipurpurascens

Class: Purine metabolism. Proteins placed by automatic annotation (unreviewed entries).

Sub-pathway: XMP from IMP
Step 1 of 1: IMP dehydrogenase (EC 1.1.1.205). Genes: guaB (SAMN06265337_2860, A0A212UAZ9)
  IMP + NAD(+) + H2O = XMP + NADH + H(+) [RHEA:11708]
